Peroxisome - Klebsiella pasteurii
KEGG pathway kpas04146
Organism: Klebsiella pasteurii (Prokaryotes > Bacteria > Enterobacteria > Klebsiella)
Projected from a reference pathway through KEGG orthologs, so not all of it need apply to this organism.
Class: Cellular Processes > Transport and catabolism

Genes
icd (LUW96_18170): NADP-dependent isocitrate dehydrogenase [K00031; EC 1.1.1.42]
fadD (LUW96_24175): long-chain-fatty-acid--CoA ligase FadD [K01897; EC 6.2.1.3]
nudC (LUW96_08035): NAD(+) diphosphatase [K03426; EC 3.6.1.22]
katE (LUW96_18595): catalase HPII [K03781; EC 1.11.1.6]
LUW96_26855: catalase [K03781; EC 1.11.1.6]
sodA (LUW96_07145): superoxide dismutase [Mn] [K04564; EC 1.15.1.1]
sodB (LUW96_22865): superoxide dismutase [Fe] [K04564; EC 1.15.1.1]
sodC (LUW96_22820): superoxide dismutase [Cu-Zn] SodC2 [K04565; EC 1.15.1.1]
